Glyoxylate and dicarboxylate metabolism - Sphingobacterium paramultivorum
KEGG pathway spay00630
Organism: Sphingobacterium paramultivorum (Prokaryotes > Bacteria > Bacteroidota > Sphingobacterium)
The steps and any description are KEGG's general ones. This genome's genes are matched to them by orthology.
Only part of this genome's gene assignments is listed here.
Class: Metabolism > Carbohydrate metabolism

## Reactions
Glycine => Ammonia. Glycine + Tetrahydrofolate + NAD+ <=> 5,10-Methylenetetrahydrofolate + Ammonia + CO2 + NADH + H+ (R01221, EC 1.4.1.27). Catalysed by dihydrolipoyl dehydrogenase: lpdA (HS960_16765), lpdA (HS960_16780), lpdA (HS960_26435); glycine cleavage system T protein (aminomethyltransferase): gcvT (HS960_20480).
Acetate => Acetyl-CoA. ATP + Acetate + CoA <=> AMP + Diphosphate + Acetyl-CoA (R00235, EC 6.2.1.1). Catalysed by acetyl-CoA synthetase: acs (HS960_23455).
N-Formylderivatives => Formate. 10-Formyltetrahydrofolate + H2O <=> Formate + Tetrahydrofolate (R00944, EC 3.5.1.10). Catalysed by formyltetrahydrofolate deformylase: purU (HS960_24115).
